Cationic antimicrobial peptide (CAMP) resistance - Bacillus caldolyticus
KEGG pathway bcal01503
Organism: Bacillus caldolyticus (Prokaryotes > Bacteria > Bacilli > Geobacillus)
Projected from a reference pathway through KEGG orthologs, so not all of it need apply to this organism.
Class: Human Diseases > Drug resistance: antimicrobial

Genes
  CWI35_11660: N-acetylmuramoyl-L-alanine amidase [K01448; EC 3.5.1.28]
  CWI35_12150: N-acetylmuramoyl-L-alanine amidase [K01448; EC 3.5.1.28]
  CWI35_09315: N-acetylmuramoyl-L-alanine amidase [K01448; EC 3.5.1.28]
  cwlD (CWI35_09680): N-acetylmuramoyl-L-alanine amidase CwlD [K01448; EC 3.5.1.28]
  CWI35_08455: peptidase S1 [K04771; EC 3.4.21.107]
